Glycerol degradation via glycerol kinase pathway in Ruficoccus amylovorans

Class: Polyol metabolism. Proteins placed by automatic annotation (unreviewed entries).

Sub-pathway: sn-glycerol 3-phosphate from glycerol
Step 1 of 1: glycerol kinase (EC 2.7.1.30). Genes: glpK (H5P28_04855, A0A842HD12)
  glycerol + ATP = sn-glycerol 3-phosphate + ADP + H(+) [RHEA:21644]
